A KEGG organism pathway
Organism: Aeribacillus composti (Prokaryotes > Bacteria > Bacilli > Aeribacillus)
The steps and any description are KEGG's general ones. This genome's genes are matched to them by orthology.

[Reactions]
- Benzoyl phosphate => Benzoate. Benzoyl phosphate + H2O <=> Benzoate + Orthophosphate (R01421, EC 3.6.1.7). Catalysed by acylphosphatase: RI196_12215.
- 4-Hydroxy-3-methoxy-benzaldehyde => Vanillate. 4-Hydroxy-3-methoxy-benzaldehyde + NAD+ + H2O <=> Vanillate + NADH + H+ (R05699, EC 1.2.1.67). Catalysed by vanillin dehydrogenase: RI196_05995.
- Benzonitrile => Benzoate. Benzonitrile + 2 H2O <=> Benzoate + Ammonia (R05591, EC 3.5.5.1). Catalysed by nitrilase: RI196_16015, RI196_16975.
- Benzonitrile => Benzamide. Benzonitrile + H2O <=> Benzamide (R05596, EC 4.2.1.84). Catalysed by nitrile hydratase subunit alpha: nthA (RI196_09800); nitrile hydratase subunit beta: nthB (RI196_09805).
- Benzamide => Benzoate. Benzamide + H2O <=> Benzoate + Ammonia (R05590, EC 3.5.1.4). Catalysed by amidase: RI196_09035, RI196_09810.

This pathway is Aminobenzoate degradation - Aeribacillus composti.
KEGG pathway acop00627
Class: Metabolism > Xenobiotics biodegradation and metabolism
